# Solute transport > carrier-mediated transport > manganese/calcium cation transporter (BICAT)

Organism: Lotus japonicus
Source: MapMan bin assignment (MapMan store resource 543)

Genes assigned to this bin (4):
- lotjagi1g1v0484500
- lotjagi2g1v0437500
- lotjagi5g1v0341800_lc
- lotjagi6g1v0013000

Identifier: 24.2.20
Parent bin: Solute transport > carrier-mediated transport
